EMBL GEMs Brevibacillus panacihumi W25, a genome-scale metabolic model of Brevibacillus panacihumi W25: subsystems with one or two reactions
The model file names no subsystems; reactions are grouped by the subsystem or pathway that their identifiers have in BiGG, VMH, KEGG or MetaCyc, so a group may be only a fragment of its pathway.

Benzoate degradation
1. 3-oxoadipyl-CoA thiolase, EC 2.3.1.174
   CoA + 3-Oxoadipyl-CoA -> Acetyl-CoA + Succinyl-CoA  (cytosol)
   Genes: WP_023555195.1 or WP_023558462.1

Urea cycle and metabolism of amino groups
1. 4-Aminobutyraldehyde:NAD+ oxidoreductase, EC 1.2.1.3
   4-Aminobutanal + H2O + NADP+ -> 4-Aminobutanoate + 2 H+ + NADPH  (cytosol)
   Genes: WP_023559242.1

Vitamins & Cofactor Biosynthesis
1. [acyl-carrier-protein] phosphodiesterase, EC 3.1.4.14
   Acyl carrier protein + H2O -> Apoprotein + H+ + Pantetheine 4'-phosphate  (cytosol)
   Genes: WP_023554734.1 or WP_023556792.1

Propanoate metabolism
1. Acetyl-CoA synthase (propionate), EC 6.2.1.17
   ATP + CoA + Propionate (n-C3:0) -> AMP + Propanoyl-CoA + Diphosphate  (cytosol)
   Genes: WP_023554728.1
2. Propionyl-CoA carboxylase, EC 6.4.1.3
   ATP + Bicarbonate + Propanoyl-CoA -> ADP + H+ + (S)-Methylmalonyl-CoA + Phosphate  (cytosol)
   Genes: WP_023557435.1 or WP_035316109.1 or (WP_023557438.1 and WP_035316109.1)

Alternate Carbon, Butanediol Metabolism
1. Acetoin dehydrogenase
   CoA + NAD+ + R Acetoin -> Acetaldehyde + Acetyl-CoA + H+ + NADH  (cytosol)
   Genes: (WP_023557738.1 and WP_023557739.1 and WP_023557740.1) or (WP_023556528.1 and WP_023556529.1 and WP_023556530.1 and WP_084567951.1)

Thiamine metabolism
1. 4 amino 5 hydroxymethyl 2 methylpyrimidine synthetase
   5-amino-1-(5-phospho-D-ribosyl)imidazole + 2 H+ -> 4-Amino-5-hydroxymethyl-2-methylpyrimidine + Glycolaldehyde + Phosphate  (cytosol)
2. Thiaminase, EC 3.5.99.2
   H2O + Thiamin -> 4-Amino-5-hydroxymethyl-2-methylpyrimidine + 4-Methyl-5-(2-hydroxyethyl)-thiazole + H+  (cytosol)
   Genes: WP_023556915.1

Purine metabolism (De novo)
1. Phosphoribosylaminoimidazole carboxylase  ATP dependent
   5-amino-1-(5-phospho-D-ribosyl)imidazole + ATP + CO2 + H2O -> 5-amino-1-(5-phospho-D-ribosyl)imidazole-4-carboxylate + ADP + 2 H+ + Phosphate  (cytosol)
   Genes: WP_023556636.1 and WP_023556637.1

Stickland Reaction
1. D-alanine transaminase, EC 2.6.1.21
   2-Oxoglutarate + D-Alanine <-> D-Glutamate + Pyruvate  (cytosol)
   Genes: WP_023554589.1

Redox Metabolism
1. Aldehyde dehydrogenase  formaldehyde  NAD, EC 1.2.1.46
   Formaldehyde + H2O + NAD+ -> Formate + 2 H+ + NADH  (cytosol)
   Genes: WP_023555553.1 or WP_023558015.1 or WP_023558649.1

Tryptophan metabolism
1. Aldehyde dehydrogenase (indole-3-acetaldehyde, NAD), EC 1.2.1.3
   H2O + NAD+ + Indole 3 acetaldehyde -> 2 H+ + NADH + Indole 3 acetate  (cytosol)
   Genes: WP_023558282.1
2. Tryptophan transaminase, EC 2.6.1.27
   2-Oxoglutarate + L-Tryptophan <-> L-Glutamate + Indolepyruvate  (cytosol)
   Genes: WP_023555652.1 or WP_023556736.1 or WP_023557776.1 or WP_031306091.1

beta-Alanine metabolism
1. B alanine pyruvate aminotransferase, EC 2.6.1.18
   Beta-Alanine + Pyruvate <-> L-Alanine + Malonate semialdehyde  (cytosol)

ATP-driven transport
1. L-arginine transport via ABC system, EC 3.6.3.21
   ATP [cytosol] + H2O [cytosol] + L-Arginine [extracellular space] -> ADP [cytosol] + L-Arginine [cytosol] + H+ [cytosol] + Phosphate [cytosol]
   Genes: WP_023557302.1 and WP_031305872.1 and WP_031305873.1

Urea cycle/amino group metabolism
1. Arginase, EC 3.5.3.1
   L-Arginine + H2O -> Ornithine + Urea  (cytosol)
   Genes: WP_031305726.1

Alternate Carbon and Nitrogen source, Amines and Polyamines Metabolism
1. Betaine-aldehyde dehydrogenase, EC 1.2.1.8
   Betaine aldehyde + H2O + NADP+ -> Glycine betaine + 2 H+ + NADPH  (cytosol)
   Genes: WP_023557061.1
2. CHOLINE-SULFATASE-RXN, EC 3.1.6.6
   H2O + Choline sulfate -> Choline + H+ + Sulfate  (cytosol)
   Genes: WP_023559148.1

Other Amino Acid Metabolism
1. Choline dehydrogenase, EC 1.1.1.1
   Choline + NAD+ -> Betaine aldehyde + H+ + NADH  (cytosol)
   Genes: WP_023558115.1 or WP_023559265.1
2. D amino acid oxidase, EC 1.4.3.3
   D-Alanine + H2O + O2 -> Hydrogen peroxide + Ammonium + Pyruvate  (cytosol)
   Genes: WP_031305617.1

Other function
1. Choline dehydrogenase  FAD dependent, EC 1.1.99.1
   Choline + FAD -> Betaine aldehyde + FADH2  (cytosol)
   Genes: WP_023558115.1

Secondary transporters
1. 2-dehydro-3-deoxy-D-gluconate transport via proton symport, reversible
   2-Dehydro-3-deoxy-D-gluconate [extracellular space] + H+ [extracellular space] <-> 2-Dehydro-3-deoxy-D-gluconate [cytosol] + H+ [cytosol]
2. D sorbitol transport in via proton symport
   H+ [extracellular space] + D-Sorbitol [extracellular space] -> H+ [cytosol] + D-Sorbitol [cytosol]

Folate biosynthesis
1. Dihydroneopterin aldolase
   Dihydroneopterin -> Glycolaldehyde + 2 Amino 4 hydroxy 6 hydroxymethyl 7 8 dihydropteridine  (cytosol)
   Genes: WP_023558799.1
2. Dihydropteroate synthase
   4-Aminobenzoate + 2 Amino 4 hydroxy 6 hydroxymethyl 7 8 dihydropteridine -> Dihydropteroate + H2O  (cytosol)
   Genes: WP_031306175.1

UTP/CTP de novo Synthesis
1. DHORD3, EC 1.3.3.1
   (S)-Dihydroorotate + Menaquinone 6 <-> Orotate + Menaquinol 6  (cytosol)
   Genes: WP_023558417.1

Methane metabolism
1. Formate dehydrogenase, EC 1.2.1.2
   Formate + NAD+ -> CO2 + NADH  (cytosol)
   Genes: (WP_023556057.1 and WP_023556161.1) or (WP_023556057.1 and WP_031305318.1)

Respiratory chain
1. FRDO, EC 1.18.1.2
   NADP+ + Reduced ferredoxin <-> H+ + NADPH + Oxidized ferredoxin  (cytosol)

One carbon pool by folate
1. Glycine cleavage complex, EC 2.1.2.10
   5,6,7,8-Tetrahydrofolate + S Aminomethyldihydrolipoylprotein -> 5,10-Methylenetetrahydrofolate + Ammonium + Dihydrolipolprotein  (cytosol)
   Genes: WP_023554594.1

Galactose metabolism
1. Beta-glucuronidase (tryptophanyl)
   H2O + Tryptophanyl-beta-D-glucuronide -> D-Glucuronate + H+ + L-Tryptophan  (cytosol)
2. Glucuronosyltransferase (tryptophanyl)
   L-Tryptophan + UDP-D-glucuronate <-> UDP + Tryptophanyl-beta-D-glucuronide  (cytosol)

Terpenoid backbone biosynthesis
1. Hydroxymethylglutaryl-CoA lyase, EC 4.1.3.4
   Hydroxymethylglutaryl CoA -> Acetoacetate + Acetyl-CoA  (cytosol)
   Genes: WP_023556973.1 or WP_023557437.1

Fatty acid elongation
1. B-ketoacyl synthetase (palmitate, n-C16:0), EC 2.3.1.85
   Acetyl-CoA + 20 H+ + 7 Malonyl-CoA + 14 NADPH -> 7 CO2 + 8 CoA + 6 H2O + Hexadecanoate (n-C16:0) + 14 NADP+  (cytosol)
   Genes: (WP_023557213.1 and WP_031305845.1) or (WP_023554990.1 and WP_023555228.1 and WP_023556196.1 and WP_023557213.1 and WP_023557215.1 and WP_023557216.1)

1 2 Propanediol Catabolism
1. Methylmalonate-semialdehyde dehydrogenase (propanol), EC 1.2.1.87
   CoA + NAD+ + Propanal <-> H+ + NADH + Propanoyl-CoA  (cytosol)

Nicotinate and nicotinamide metabolism
1. NAPRTase, EC 2.4.2.11
   H+ + Nicotinate + 5-Phospho-alpha-D-ribose 1-diphosphate -> Nicotinate D-ribonucleotide + Diphosphate  (cytosol)
   Genes: WP_023556354.1

Other
1. Ammomnium proton dissociation
   H+ + Ammonia <-> Ammonium  (cytosol)
   Genes: none (spontaneous)

Biomass and maintenance functions
1. Nucleoside-triphosphatase (ATP), EC 3.6.4.9
   ATP + H2O -> ADP + H+ + Phosphate  (cytosol)
   Genes: WP_023554797.1 or WP_023555012.1 or WP_023557306.1 or WP_023558882.1
2. ATP maintenance requirement, EC 3.6.1.15, 3.6.1.3, 3.6.1.5
   ATP + H2O -> ADP + H+ + Phosphate  (cytosol)
   Genes: none (spontaneous)

Nitrite metabolism
1. NTRARz
   Nitrate + Reduced thioredoxin -> H2O + Nitrite + Oxidized thioredoxin  (cytosol)
   Genes: WP_023558350.1

Photorespiration/Glyoxylate Degredation
1. Oxalate decarboxylase, EC 4.1.1.2
   H+ + Oxalate -> CO2 + Formate  (cytosol)
   Genes: WP_031306079.1

Phenylalanine metabolism
1. L-Phenylalanine carboxy-lyase, EC 4.1.1.53
   H+ + L-Phenylalanine -> CO2 + Phenethylamine  (cytosol)
2. Phenethylamine oxidase, EC 1.4.3.6
   H2O + O2 + Phenethylamine -> Hydrogen peroxide + Ammonium + Phenylacetaldehyde  (cytosol)
   Genes: WP_023556286.1

Fatty Acid Metabolism
1. PLCD
   H2O + Phosphatidyl 1D myo inositol -> 1,2-Diacyl-sn-glycerol (dihexadecanoyl, n-C16:0) + H+ + 1D-myo-Inositol 1-phosphate  (cytosol)

Putative Transporters
1. 3-phenylpropionate transport via proton symport, reversible
   H+ [extracellular space] + Phenylpropanoate [extracellular space] <-> H+ [cytosol] + Phenylpropanoate [cytosol]
   Genes: WP_023555630.1

Vitamin B6 metabolism
1. Pyridoxine oxidase, EC 1.4.3.5
   O2 + Pyridoxine -> Hydrogen peroxide + Pyridoxal  (cytosol)

Raffinose Metabolism
1. Raffinose hydrolyzing enzyme, EC 3.2.1.26
   H2O + Raffinose -> D-Fructose + Melibiose  (cytosol)
   Genes: WP_023555962.1

PEP-dependent transporter
1. D-sorbitol transport via PEP:Pyr PTS
   Phosphoenolpyruvate [cytosol] + D-Sorbitol [extracellular space] -> Pyruvate [cytosol] + D-Sorbitol 6-phosphate [cytosol]

Cofactor Metabolism
1. SHCHCS
   Isochorismate + Succinic semialdehyde -> 2-Succinyl-6-hydroxy-2,4-cyclohexadiene-1-carboxylate + Pyruvate  (cytosol)

Oxidoreduction of electron transfer metabolites
1. Succinyl-coA reductase (NADPH), EC 1.2.1.76
   H+ + NADPH + Succinyl-CoA <-> CoA + NADP+ + Succinic semialdehyde  (cytosol)
   Genes: WP_023558449.1

SUCC transport
1. Succinate transport via ABC system
   ATP [cytosol] + H2O [cytosol] + Succinate [extracellular space] -> ADP [cytosol] + H+ [cytosol] + Phosphate [cytosol] + Succinate [cytosol]
   Genes: WP_023559248.1

SUC transport
1. Sucrose transport in via ABC transport
   ATP [cytosol] + H2O [cytosol] + Sucrose [extracellular space] -> ADP [cytosol] + H+ [cytosol] + Phosphate [cytosol] + Sucrose [cytosol]

Cofactor and Prosthetic Group Metabolism
1. Hydrogen peroxide reductase (thioredoxin), EC 1.11.1.16
   Hydrogen peroxide + Reduced thioredoxin -> 2 H2O + Oxidized thioredoxin  (cytosol)
   Genes: (WP_023554357.1 and WP_023556140.1) or (WP_023554357.1 and WP_023558350.1) or (WP_023555106.1 and WP_023556140.1) or (WP_023556140.1 and WP_084568074.1)

Glycine, serine, alanine, and threonine metabolism
1. L-allo-Threonine Aldolase, EC 4.1.2.5
   L-Allo-threonine -> Acetaldehyde + Glycine  (cytosol)
   Genes: WP_023557030.1
2. Threonine aldolase, EC 4.1.2.5
   L-Threonine -> Acetaldehyde + Glycine  (cytosol)
   Genes: WP_023557030.1

Aminosugar metabolism
1. UDP-N-acetyl-D-glucosamine 2-epimerase (Hydrolysis), EC 5.1.3.7
   H2O + UDP-N-acetyl-D-glucosamine -> N-Acetyl-D-mannosamine + H+ + UDP  (cytosol)
   Genes: WP_023555191.1